EMBL GEMs Methylobacterium nodulans ORS 2060: Mannan Metabolism
Organism: Methylobacterium nodulans ORS 2060
3 reactions and 1 gene.
The model file names no subsystems; reactions are grouped by the subsystem or pathway that their identifiers have in BiGG, VMH, KEGG or MetaCyc, so a group may be only a fragment of its pathway.

1. Hydrolysis of galactomannan (extracellular) (GALMAN600a_e)
   149 H2O + Galactomannan (n=600 repeat units mannose, alpha-1,4 man) => 150 Galactomannan(n=4 repeat units mannose, alpha-1,4 man)  (extracellular space)
   Genes: WP_015933168.1

2. Hydrolysis of galactomannan (extracellular) (GALMAN600b_e)
   99 H2O + Galactomannan (n=600 repeat units mannose, alpha-1,4 man) => 100 Galactomannan(n=6 repeat units mannose, alpha-1,4 man)  (extracellular space)
   Genes: WP_015933168.1

3. Hydrolysis of galactomannan (extracellular) (GALMAN600c_e)
   124 H2O + Galactomannan (n=600 repeat units mannose, alpha-1,4 man) => 75 Galactomannan(n=4 repeat units mannose, alpha-1,4 man) + 50 Galactomannan(n=6 repeat units mannose, alpha-1,4 man)  (extracellular space)
   Genes: WP_015933168.1